pyrimidine deoxyribonucleotides de novo biosynthesis II

Organism: Daucus carota subsp. Sativus
Source: CarrotCyc enzyme list, placed on PMN pathways by enzyme name (computationally predicted pathway/genome database)

Reactions in order:
1. formate + CTP + H+ => dCTP + CO2 + H2O (EC 1.1.98.6; RXN0-723)
   no enzyme is linked to this step in the database
2. H+ + H2O + dCTP => ammonium + dUTP (EC 3.5.4.13; DCTP-DEAM-RXN)
   no enzyme is linked to this step in the database
3. formate + UTP + H+ => dUTP + CO2 + H2O (EC 1.1.98.6; RXN0-724)
   no enzyme is linked to this step in the database
4. dUTP + H2O => H+ + dUMP + diphosphate (EC 3.6.1.23, 3.6.1.9; DUTP-PYROP-RXN)
   enzyme: dUTP diphosphatase, encoded by DCAR_020361, DCAR_020970
   follows step 2
5. a 5,10-methylenetetrahydrofolate + dUMP => dTMP + a 7,8-dihydrofolate (EC 2.1.1.45; THYMIDYLATESYN-RXN)
   enzyme: thymidylate synthase, encoded by DCAR_003660, DCAR_022987
6. ATP + dTMP => ADP + dTDP (EC 2.7.4.12, 2.7.4.13, 2.7.4.9; DTMPKI-RXN)
   enzyme: dTMP kinase, encoded by DCAR_027394
7. ATP + dTDP => ADP + dTTP (EC 2.7.4.6; DTDPKIN-RXN)
   no enzyme is linked to this step in the database

Genes (5): DCAR_020361, DCAR_020970, DCAR_003660, DCAR_022987, DCAR_027394

Identifier: PWY-7187
Pathway class: Pyrimidine Deoxyribonucleotide De Novo Biosynthesis
Part of: superpathway of pyrimidine deoxyribonucleotides de novo biosynthesis (E. coli)
Linked pathways: dCTP -> pyrimidine deoxyribonucleotides de novo biosynthesis I
Evidence in the reference record: experimental
